Organism: Cucumis sativus
Source: MapMan bin assignment (MapMan store resource 536)

Component NQO1/51kDa (1):
csav3_3g039600

Component NQO2/24kDa (1):
csav3_4g001900

Component NQO3/75kDa (1):
csav3_3g017880

MapMan bin: Cellular respiration > oxidative phosphorylation > NADH dehydrogenase complex > module N (electron input)
Identifier: 2.4.1.1
Parent bin: Cellular respiration > oxidative phosphorylation > NADH dehydrogenase complex
Child terms with annotated genes: Cellular respiration > oxidative phosphorylation > NADH dehydrogenase complex > module N (electron input) > component NQO1/51kDa (1); Cellular respiration > oxidative phosphorylation > NADH dehydrogenase complex > module N (electron input) > component NQO2/24kDa (1); Cellular respiration > oxidative phosphorylation > NADH dehydrogenase complex > module N (electron input) > component NQO3/75kDa (1)
